Entner-Doudoroff pathway in Nocardioides albus

Class: Carbohydrate metabolism. Proteins placed by automatic annotation (unreviewed entries).

Member: phosphogluconate dehydratase (EC 4.2.1.12). Genes: edd (FHS12_000999, A0A7W5A1T2)
  6-phospho-D-gluconate = 2-dehydro-3-deoxy-6-phospho-D-gluconate + H2O [RHEA:17277]
